AGORA2 Bacteroides fragilis ERR1204056: Ubiquinone and other terpenoid-quinone biosynthesis
Organism: Bacteroides fragilis ERR1204056
23 reactions and 5 genes.

reaction | equation | compartment | EC | gene rule | PMID
Chorismate pyruvate lyase | chorismate → 4-hydroxybenzoate + Pyruvate | cytosol | 4.1.3.40 | - | -
Hydroxybenzoate octaprenyltransferase | 4-hydroxybenzoate + all-trans-Octaprenyl diphosphate → 3-Octaprenyl-4-hydroxybenzoate + Diphosphate | cytosol | 2.5.1.39 | - | -
Octaprenyl-hydroxybenzoate decarboxylase | 3-Octaprenyl-4-hydroxybenzoate + H+ → 2-Octaprenylphenol + CO2 | cytosol | 4.1.1.- | - | -
2-Octaprenylphenol hydroxylase (anaerobic) | 2-Octaprenylphenol + 2 ATP + 3 H2O + NAD+ → 2-Octaprenyl-6-hydroxyphenol + 2 ADP + 3 H+ + NADH + 2 phosphate | cytosol | - | - | -
2-octaprenyl-6-hydroxyphenol methylase | 2-Octaprenyl-6-hydroxyphenol + S-Adenosyl-L-methionine → 2-Octaprenyl-6-methoxyphenol + S-Adenosyl-L-homocysteine + H+ | cytosol | 2.1.1.222, 2.1.1.64 | - | -
2-octaprenyl-6-methoxyphenol hydroxylase (anaerobic) | 2-Octaprenyl-6-methoxyphenol + 2 ATP + 3 H2O + NAD+ → 2-Octaprenyl-6-methoxy-1,4-benzoquinol + 2 ADP + 3 H+ + NADH + 2 phosphate | cytosol | 1.14.13.- | - | -
2-Octaprenyl-6-methoxy-benzoquinol methylase | 2-Octaprenyl-6-methoxy-1,4-benzoquinol + S-Adenosyl-L-methionine → 2-Octaprenyl-3-methyl-6-methoxy- 1,4-benzoquinol + S-Adenosyl-L-homocysteine + H+ | cytosol | 2.1.1.201 | - | -
2-Octaprenyl-3-methyl-6-methoxy-1,4-benzoquinol hydroxylase (anaerobic) | 2-Octaprenyl-3-methyl-6-methoxy- 1,4-benzoquinol + 2 ATP + 3 H2O + NAD+ → 2-Octaprenyl-3-methyl-5-hydroxy-6-methoxy-1,4-benzoquinol + 2 ADP + 3 H+ + NADH + 2 phosphate | cytosol | 1.14.13.- | - | -
3-Dimethylubiquinonol 3-methyltransferase | 2-Octaprenyl-3-methyl-5-hydroxy-6-methoxy-1,4-benzoquinol + S-Adenosyl-L-methionine → S-Adenosyl-L-homocysteine + H+ + Ubiquinol-8 | cytosol | 2.1.1.64 | - | -
S-adenosylmethione,2-demthylmenaquinone methyltransferase (menaquinone 7) | S-Adenosyl-L-homocysteine + Menaquinol 7 + NADP+ → 2-Demethylmenaquinone 7 + S-Adenosyl-L-methionine + NADPH | cytosol | - | - | -
1,4-dihydroxy-2-naphthoate polyprenyltransferase | 2-Demethylmenaquinone 7 + CO2 + NADH + Diphosphate → 1,4-Dihydroxy-2-naphthoate + all-trans-Heptaprenyl diphosphate + NAD+ | cytosol | 2.5.1.74 | - | -
1,4-dihydroxy-2-naphthoate octaprenyltransferase | 1,4-Dihydroxy-2-naphthoate + all-trans-Octaprenyl diphosphate → 2-Demethylmenaquinone 8 + CO2 + H+ + Diphosphate | cytosol | - | - | -
S-adenosylmethione:2-demthylmenaquinone methyltransferase (menaquinone 8) | 2-Demethylmenaquinone 8 + S-Adenosyl-L-methionine ⇌ S-Adenosyl-L-homocysteine + H+ + Menaquinone 8 | cytosol | - | - | -
1,4-dihydroxy-2-naphthoate octaprenyltransferase | 1,4-Dihydroxy-2-naphthoate + H+ + all-trans-Octaprenyl diphosphate → 2-Demethylmenaquinol 8 + CO2 + Diphosphate | cytosol | 2.5.1.74 | - | -
S-adenosylmethione:2-demthylmenaquinole methyltransferase (menaquinone 8) | 2-Demethylmenaquinol 8 + S-Adenosyl-L-methionine → S-Adenosyl-L-homocysteine + H+ + Menaquinol 8 | cytosol | 2.1.1.163 | - | -
2 succinyl 6 hydroxy 2 4 cyclohexadiene 1 carboxylate synthase | 2-Oxoglutarate + H+ + Isochorismate ⇌ 2-Succinyl-6-hydroxy-2,4-cyclohexadiene-1-carboxylate + CO2 + Pyruvate | cytosol | 4.2.99.20, 2.2.1.9 | - | -
O-succinylbenzoate-CoA synthase | 2-Succinyl-6-hydroxy-2,4-cyclohexadiene-1-carboxylate → H2O + o-Succinylbenzoate | cytosol | 4.2.1.- | ERR1204056.contigs.RAST.CDS.1457 | -
o-succinylbenzoate-CoA ligase | ATP + CoA + o-Succinylbenzoate → AMP + Diphosphate + O-Succinylbenzoyl-CoA | cytosol | 6.2.1.26 | ERR1204056.contigs.RAST.CDS.1456 | -
1,4-dihydroxy-2-naphthoyl-CoA synthase | H+ + O-Succinylbenzoyl-CoA → 1,4-Dihydroxy-2-naphthoyl-CoA + H2O | cytosol | - | ERR1204056.contigs.RAST.CDS.1458 | -
1,4-dihydroxy-2-naphthoyl-CoA hydrolase | 1,4-Dihydroxy-2-naphthoyl-CoA + H2O → CoA + 1,4-Dihydroxy-2-naphthoate + H+ | cytosol | - | - | -
naphthoate synthase | O-Succinylbenzoyl-CoA → CoA + 1,4-Dihydroxy-2-naphthoate | cytosol | 4.1.3.36 | ERR1204056.contigs.RAST.CDS.1458 | -
isochorismate synthase | chorismate ⇌ Isochorismate | cytosol | 5.4.99.6 | ERR1204056.contigs.RAST.CDS.1461 or ERR1204056.contigs.RAST.CDS.1461 | -
2-succinyl-5-enolpyruvyl-6-hydroxy-3-cyclohexene-1-carboxylic-acid synthase | 2-Oxoglutarate + H+ + Isochorismate → 2-Succinyl-5-enolpyruvyl-6-hydroxy-3-cyclohexene-1-carboxylate + CO2 | cytosol | 2.2.1.9 | ERR1204056.contigs.RAST.CDS.1460 | -

Genes: ERR1204056.contigs.RAST.CDS.1458, ERR1204056.contigs.RAST.CDS.1461, ERR1204056.contigs.RAST.CDS.1460, ERR1204056.contigs.RAST.CDS.1456, ERR1204056.contigs.RAST.CDS.1457